A KEGG organism pathway
Organism: Herpailurus yagouaroundi (jaguarundi) (Eukaryotes > Animals > Mammals > Carnivora)
The steps and any description are KEGG's general ones. This genome's genes are matched to them by orthology.

## Genes
- MDH1 (121019114): malate dehydrogenase, cytoplasmic [K00025; EC 1.1.1.37]
- GLUD1 (121036899): glutamate dehydrogenase 1, mitochondrial [K00261; EC 1.4.1.3]
- GLS (121030836): glutaminase kidney isoform, mitochondrial isoform X1 [K01425; EC 3.5.1.2]
- GLS2 (121040913): glutaminase liver isoform, mitochondrial isoform X1 [K01425; EC 3.5.1.2]
- FXYD2 (121035451): sodium/potassium-transporting ATPase subunit gamma-like isoform X1 [K01538]
- 121015507: sodium/potassium-transporting ATPase subunit alpha-2 [K01539; EC 7.2.2.13]
- 121015508: sodium/potassium-transporting ATPase subunit alpha-4 [K01539; EC 7.2.2.13]
- ATP1A1 (121027760): sodium/potassium-transporting ATPase subunit alpha-1 [K01539; EC 7.2.2.13]
- ATP1B1 (121015055): sodium/potassium-transporting ATPase subunit beta-1 [K01540]
- ATP1B2 (121015983): sodium/potassium-transporting ATPase subunit beta-2 isoform X1 [K01540]
- ATP1B4 (121025392): protein ATP1B4 isoform X1 [K01540]
- ATP1B3 (121033760): sodium/potassium-transporting ATPase subunit beta-3 [K01540]
- PCK1 (121019899): phosphoenolpyruvate carboxykinase, cytosolic [GTP] [K01596; EC 4.1.1.32]
- PCK2 (121031535): phosphoenolpyruvate carboxykinase [GTP], mitochondrial isoform X1 [K01596; EC 4.1.1.32]
- AQP1 (121028521): aquaporin-1 [K09864]
- SLC9A3 (121021775): sodium/hydrogen exchanger 3 isoform X1 [K12040]
- SLC4A4 (121034626): electrogenic sodium bicarbonate cotransporter 1 isoform X1 [K13575]
- SLC38A3 (121011226): sodium-coupled neutral amino acid transporter 3 [K13576]
- SLC25A10 (121018060): mitochondrial dicarboxylate carrier [K13577]
- CA2 (121038035): carbonic anhydrase 2 [K18245; EC 4.2.1.1]
- CA4 (121044668): carbonic anhydrase 4 [K18246; EC 4.2.1.1]

The pathway described above: Proximal tubule bicarbonate reclamation - Herpailurus yagouaroundi (jaguarundi)
KEGG pathway pyu04964
Class: Organismal Systems > Excretory system
